Glutathione metabolism in Clostridium perfringens WAL 14572
Subsystem of AGORA2 Clostridium perfringens WAL 14572, a genome-scale metabolic model of Clostridium perfringens WAL 14572, version 2.01. It holds 7 reactions and 16 genes.

- L-cysteinylglycine + H2O → L-cysteine + Glycine in the cytosol. Alanyl Aminopeptidase (Cys-Gly) (EC 3.4.11.1, 3.4.11.2, 3.4.11.23, 3.4.13.-, 3.4.13.18), encoded by (HMPREF9476_RS04955 or I6G60_RS08420 or HMPREF9476_RS11930 or map) or HMPREF9476_RS12600 or HMPREF9476_RS12580 or (HMPREF9476_RS11100 or HMPREF9476_RS08735) or HMPREF9476_RS11800.
- ATP + L-cysteine + L-glutamate → ADP + gamma-L-Glutamyl-L-cysteine + H+ + phosphate in the cytosol. Gamma-Glutamylcysteine Synthetase (EC 6.3.2.2), encoded by HMPREF9476_RS05880.
- ATP + gamma-L-Glutamyl-L-cysteine + Glycine → ADP + Reduced glutathione + H+ + phosphate in the cytosol. Glutathione Synthetase (EC 6.3.2.3), encoded by HMPREF9476_RS05880.
- 15(S)-HPETE(1-) + 2 Reduced glutathione ⇌ Oxidized glutathione + H2O + (15S)-15-Hydroxy-5,8,11-cis-13-trans-eicosatetraenoate in the cytosol. Glutathione: 15-HPETE oxidoreductase, encoded by WP_003477632.1 or I6G60_RS11895.
- 2 Reduced glutathione + Hydrogen peroxide → Oxidized glutathione + 2 H2O in the cytosol. Glutathione Peroxidase (EC 1.11.1.9), encoded by (WP_003477632.1 or I6G60_RS11895) or (WP_003477632.1 or I6G60_RS11895).
- 5-oxoprolinate + ATP + 2 H2O → ADP + L-glutamate + H+ + phosphate in the cytosol. 5-Oxoproline Amidohydrolase (ATP-Hydrolysing) (Ir) (EC 3.5.2.9), encoded by HMPREF9476_RS09455 or WP_003474514.1.
- N1,N8-Bis(glutathionyl)spermidine + Hydroperoxide ⇌ H2O + ROH + Trypanothione disulfide in the cytosol. trypanothione:hydroperoxide oxidoreductase, encoded by ahpC or WP_003470229.1.